Organism: Haplochromis burtoni. Proteins placed by automatic annotation (unreviewed entries).

Sub-pathway: UDP-alpha-D-glucuronate from UDP-alpha-D-glucose
Step 1 of 1: UDP-glucose 6-dehydrogenase (EC 1.1.1.22). Genes: ENSHBUG00000003083.1 (A0A3Q2UVW1)
  UDP-alpha-D-glucose + 2 NAD(+) + H2O = UDP-alpha-D-glucuronate + 2 NADH + 3 H(+) [RHEA:23596]

Pathway: UDP-alpha-D-glucuronate biosynthesis (nucleotide-sugar biosynthesis) in Haplochromis burtoni.
